RNA processing > RNA modification > tRNA methylation > TRM7-TRM732/TRM734 tRNA cytidine/guanosine-methyltransferase complex > component TRM732
Ceratophyllum demersum, MapMan bin assignment (PLAZA 5.0)

Identifier: 16.5.7.2.2
Parent bin: RNA processing > RNA modification > tRNA methylation > TRM7-TRM732/TRM734 tRNA cytidine/guanosine-methyltransferase complex

Genes assigned to this bin (2):
- CDE09G0909
- CDE09G1403
